Organism: Arabidopsis thaliana
Source: MapMan bin assignment (Mercator4 X4, Ensembl Plants 39)

ALG7 transferase (1):
AT3G57220

ALG13-ALG14 transferase complex (2):
AT4G16710, AT4G18230

ALG1 beta-1,4-mannosyl-transferase (1):
- AT1G16570 (UDP-Glycosyltransferase superfamily protein)

ALG12 alpha-1,6 mannosyltransferase (1):
ALG12

ALG3 alpha-1,3-mannosyltransferase (1):
- ALG3 (asparagine-linked glycosylation 3)

ALG6 alpha-1,3-glucosyltransferase (1):
AT5G38460

ALG10 alpha-1,2 glucosyltransferase (1):
- ALG10 (DIE2/ALG10 family)

RFT1 flippase (1):
- AT5G07630 (lipid transporter)

MapMan bin: Protein modification > N-linked glycosylation > dolichol-phosphate-linked oligosaccharide precursor assembly
Identifier: 18.1.4
Parent bin: Protein modification > N-linked glycosylation
Child terms with annotated genes: Protein modification > N-linked glycosylation > dolichol-phosphate-linked oligosaccharide precursor assembly > ALG7 UDP-N-acetylglucosamine-phosphate transferase (1); Protein modification > N-linked glycosylation > dolichol-phosphate-linked oligosaccharide precursor assembly > ALG13-ALG14 UDP-N-acetylglucosamine transferase complex (2); Protein modification > N-linked glycosylation > dolichol-phosphate-linked oligosaccharide precursor assembly > ALG1 beta-1,4-mannosyl-transferase (1); Protein modification > N-linked glycosylation > dolichol-phosphate-linked oligosaccharide precursor assembly > ALG12 alpha-1,6 mannosyltransferase (1); Protein modification > N-linked glycosylation > dolichol-phosphate-linked oligosaccharide precursor assembly > ALG3 alpha-1,3-mannosyltransferase (1); Protein modification > N-linked glycosylation > dolichol-phosphate-linked oligosaccharide precursor assembly > ALG6 alpha-1,3-glucosyltransferase (1); Protein modification > N-linked glycosylation > dolichol-phosphate-linked oligosaccharide precursor assembly > ALG10 alpha-1,2 glucosyltransferase (1); Protein modification > N-linked glycosylation > dolichol-phosphate-linked oligosaccharide precursor assembly > RFT1 flippase (1)
